One subsystem of EMBL GEMs Enterococcus hermanniensis DSM 17122, a genome-scale metabolic model of Enterococcus hermanniensis DSM 17122: 6 reactions and 3 genes.
The model file names no subsystems; reactions are grouped by the subsystem or pathway that their identifiers have in BiGG, VMH, KEGG or MetaCyc, so a group may be only a fragment of its pathway.

1. Mevalonate kinase  atp, EC 2.7.1.36
   ATP + R Mevalonate => ADP + H+ + R 5 Phosphomevalonate  (cytosol)
   Genes: WP_071857812.1

2. Phosphomevalonate kinase, EC 2.7.4.2
   ATP + R 5 Phosphomevalonate => ADP + R 5 Diphosphomevalonate  (cytosol)
   Genes: WP_071857814.1

3. Diphosphomevalonate decarboxylase, EC 4.1.1.33
   ATP + R 5 Diphosphomevalonate => ADP + CO2 + Isopentenyl diphosphate + Phosphate  (cytosol)
   Genes: WP_071857813.1

4. Mevalonate kinase  ctp, EC 2.7.1.36
   CTP + R Mevalonate => CDP + H+ + R 5 Phosphomevalonate  (cytosol)
   Genes: WP_071857812.1

5. Mevalonate kinase  gtp, EC 2.7.1.36
   GTP + R Mevalonate => GDP + H+ + R 5 Phosphomevalonate  (cytosol)
   Genes: WP_071857812.1

6. Mevalonate kinase  utp, EC 2.7.1.36
   UTP + R Mevalonate => H+ + UDP + R 5 Phosphomevalonate  (cytosol)
   Genes: WP_071857812.1

Genes: WP_071857813.1, WP_071857812.1, WP_071857814.1

Subsystem: Sterol Biosynthesis